Organism: Vaccinium macrocarpon
Source: MapMan bin assignment (PLAZA 5.0)

Genes assigned to this bin (7):
vmacro06999, vmacro08600, vmacro14578, vmacro14579, vmacro20170, vmacro20172, vmacro20238

MapMan bin: Cell wall organisation > lignin > monolignol conjugation and polymerization > lignin laccase
Identifier: 21.6.2.2
Parent bin: Cell wall organisation > lignin > monolignol conjugation and polymerization
